Organism: Bordetella flabilis. Proteins placed by automatic annotation (unreviewed entries).

Other members. Genes: opgH (BAU07_24020, A0A193GIW0), mdoG (BAU07_24015, A0A193GLJ8), mdoD (BAU07_07330, A0A193GM04)

Pathway: osmoregulated periplasmic glucan (OPG) biosynthesis (glycan metabolism) in Bordetella flabilis.
